Organism: Paraburkholderia dioscoreae. Proteins placed by automatic annotation (unreviewed entries).

Other members. Genes: PDMSB3_3093 (A0A5Q4ZBP1)

Pathway: L-methionine biosynthesis via salvage pathway (amino-acid biosynthesis) in Paraburkholderia dioscoreae.
